# Cox4i2
Organism: Mus musculus (translated from human by orthology)
Identifier: Q91W29
Protein name: Cytochrome c oxidase subunit 4 isoform 2, mitochondrial

Regulation collected from pathway and interaction resources:
1. Myc (Myc proto-oncogene protein) inhibits Cox4i2 [SPIKE; PMID 17093053]
2. Foxa3 (Hepatocyte nuclear factor 3-gamma) represses transcription of Cox4i2 [Pavlidis2021; PMID 25225406]
3. Transcription factors without a cited paper, each regulates transcription of Cox4i2: Hif1a [TFe, DoRothEA confidence A]
4. Binding partners, no direction known: Cox4i2 [HINT, HPRD; PMID 2986725, 6088481]